Carbohydrate-active enzymes of one genome, by CAZy family (locus or protein name [GenBank protein]).
Glycoside Hydrolases (GH) in 41 proteins; GlycosylTransferases (GT) in 41 proteins; Polysaccharide Lyases (PL) in 3 proteins; Carbohydrate Esterases (CE) in 9 proteins; Auxiliary Activitys (AA) in 1 proteins; Carbohydrate-Binding Modules (CBM) in 17 proteins

GH1
  JNUCC22_06150 (LacG) [QWQ29555.1]
  JNUCC22_18385 (AscB) [QWQ28281.1]
  JNUCC22_18135 [QWQ28232.1]
  JNUCC22_09805 (BglA) [QWQ26673.1]
  JNUCC22_01765 [QWQ28762.1]
GH3
  JNUCC22_01060 [QWQ28634.1]
GH4
  JNUCC22_04140 (GlvA) [QWQ29198.1]
  JNUCC22_18065 (LicH) [QWQ28218.1]
  JNUCC22_13810 (MelA) [QWQ27429.1]
GH5+CBM3
  JNUCC22_09185 [QWQ30136.1]
GH11
  JNUCC22_17055 (XynA) [QWQ28024.1]
GH13
  JNUCC22_03955 (TreC) [QWQ29163.1]
  JNUCC22_01510 [QWQ28713.1]
  JNUCC22_14340 [QWQ27506.1]
GH13+CBM26
  JNUCC22_01610 [QWQ28733.1]
GH16
  JNUCC22_18280 [QWQ28260.1]
GH23
  JNUCC22_05820 [QWQ29500.1]
  JNUCC22_19175 [QWQ28426.1]
  JNUCC22_09555 [QWQ26624.1]
GH26
  JNUCC22_18150 [QWQ28235.1]
GH30
  JNUCC22_09205 [QWQ30140.1]
  JNUCC22_09800 [QWQ26672.1]
GH32
  JNUCC22_17800 [QWQ28170.1]
  JNUCC22_18985 [QWQ28390.1]
  JNUCC22_16125 [QWQ27842.1]
GH43
  JNUCC22_13150 [QWQ27308.1]
  JNUCC22_18410 [QWQ28286.1]
GH43+CBM6
  JNUCC22_09210 [QWQ30141.1]
GH43+CBM91
  JNUCC22_08825 (XynB) [QWQ30229.1]
GH46
  JNUCC22_15055 (CsN) [QWQ27639.1]
GH51
  JNUCC22_13105 [QWQ27300.1]
  JNUCC22_13000 [QWQ27280.1]
GH53
  JNUCC22_06120 [QWQ29550.1]
GH68
  JNUCC22_18980 [QWQ28389.1]
GH73
  JNUCC22_14255 [QWQ27491.1]
  JNUCC22_16675 [QWQ27950.1]
GH126
  JNUCC22_02200 [QWQ28847.1]
GH171
  JNUCC22_01055 [QWQ28633.1]
GHnc
  JNUCC22_04155 [QWQ29201.1]
GT1
  JNUCC22_06215 [QWQ29567.1]
  JNUCC22_09710 [QWQ26654.1]
  JNUCC22_03020 [QWQ28990.1]
GT2
  JNUCC22_04305 [QWQ29230.1]
  JNUCC22_06680 [QWQ29654.1]
  JNUCC22_06545 [QWQ29629.1]
  JNUCC22_16655 [QWQ27946.1]
  JNUCC22_15980 [QWQ27817.1]
  JNUCC22_16700 [QWQ27955.1]
  JNUCC22_03745 [QWQ29123.1]
  JNUCC22_15990 [QWQ27819.1]
  JNUCC22_17740 [QWQ28158.1]
  JNUCC22_17770 [QWQ28164.1]
  JNUCC22_09925 [QWQ26696.1]
  JNUCC22_16005 [QWQ27822.1]
  JNUCC22_03780 [QWQ29130.1]
  JNUCC22_16575 [QWQ27930.1]
  JNUCC22_02215 [QWQ28850.1]
GT4
  JNUCC22_18910 [QWQ28375.1]
  JNUCC22_16000 [QWQ27821.1]
  JNUCC22_16570 [QWQ27929.1]
  JNUCC22_16010 [QWQ27823.1]
  JNUCC22_10450 (BshA) [QWQ26795.1]
  JNUCC22_16595 [QWQ27934.1]
  JNUCC22_18925 [QWQ28378.1]
GT8
  JNUCC22_18010 [QWQ28208.1]
GT26
  JNUCC22_16665 [QWQ27948.1]
GT28
  JNUCC22_07705 (MurG) [QWQ29850.1]
  JNUCC22_10145 [QWQ26738.1]
GT51
  JNUCC22_05170 [QWQ29379.1]
  JNUCC22_17480 [QWQ28108.1]
  JNUCC22_10380 [QWQ26781.1]
  JNUCC22_14460 [QWQ27529.1]
GT119
  JNUCC22_17855 (fragment) [QWQ30286.1]
  JNUCC22_07700 (SpovE) [QWQ29849.1]
  JNUCC22_17010 (FtsW) [QWQ28016.1]
  JNUCC22_07520 [QWQ29814.1]
GT122
  JNUCC22_15995 [QWQ27820.1]
GTnc
  JNUCC22_03740 [QWQ29122.1]
  JNUCC22_17710 [QWQ28152.1]
  JNUCC22_03750 [QWQ29124.1]
PL1
  JNUCC22_03830 [QWQ29139.1]
  JNUCC22_18370 [QWQ28278.1]
PL9
  JNUCC22_16420 [QWQ27900.1]
CE4
  JNUCC22_04065 (PdaA) [QWQ29184.1]
  JNUCC22_04935 [QWQ29334.1]
  JNUCC22_08435 [QWQ29994.1]
  JNUCC22_00940 (PdaB) [QWQ28623.1]
  JNUCC22_12175 [QWQ27126.1]
CE7
  JNUCC22_01680 (CaH) [QWQ28746.1]
CE9
  JNUCC22_16315 (NagA) [QWQ27879.1]
CE14
  JNUCC22_10455 (Bshb1) [QWQ26796.1]
CEnc
  JNUCC22_12200 [QWQ27130.1]
AA10
  JNUCC22_08915 [QWQ30085.1]
CBM50
  JNUCC22_06440 [QWQ29609.1]
  JNUCC22_06305 [QWQ29585.1]
  JNUCC22_07090 [QWQ30219.1]
  JNUCC22_06505 [QWQ29621.1]
  JNUCC22_10725 [QWQ26850.1]
  JNUCC22_12800 [QWQ27244.1]
  JNUCC22_12660 (SafA) [QWQ27217.1]
CBM50+CBM50
  JNUCC22_04830 [QWQ29313.1]
  JNUCC22_09585 [QWQ26630.1]
CBM50+CBM50+CBM50+CBM50
  JNUCC22_09705 [QWQ26653.1]
CBM50+CBM50+CBM50+CBM50+CBM50
  JNUCC22_04805 [QWQ29308.1]
CBM50+CBM50+GH18
  JNUCC22_06730 [QWQ29664.1]
  JNUCC22_00115 [QWQ30174.1]

Together, these records describe Bacillus sp. JNUCC-22.